IMP biosynthesis via de novo pathway in Natrinema limicola JCM 13563

Class: Purine metabolism. Proteins placed by automatic annotation (unreviewed entries).

Sub-pathway: 5-amino-1-(5-phospho-D-ribosyl)imidazole from N(2)-formyl-N(1)-(5-phospho-D-ribosyl)glycinamide
Step 1 of 2: phosphoribosylformylglycinamidine synthase (EC 6.3.5.3). Genes: purL (C476_04880, M0CLA9), purS (C476_02027, M0CTH0)
  N(2)-formyl-N(1)-(5-phospho-beta-D-ribosyl)glycinamide + L-glutamine + ATP + H2O = 2-formamido-N(1)-(5-O-phospho-beta-D-ribosyl)acetamidine + L-glutamate + ADP + phosphate + H(+) [RHEA:17129]
Step 1 of 2: phosphoribosylformylglycinamidine synthase (EC 6.3.5.3); glutaminase (EC 3.5.1.2). Genes: purQ (C476_02022, M0CRB4)
  N(2)-formyl-N(1)-(5-phospho-beta-D-ribosyl)glycinamide + L-glutamine + ATP + H2O = 2-formamido-N(1)-(5-O-phospho-beta-D-ribosyl)acetamidine + L-glutamate + ADP + phosphate + H(+) [RHEA:17129]
  L-glutamine + H2O = L-glutamate + NH4(+) [RHEA:15889]
Step 2 of 2: phosphoribosylformylglycinamidine cyclo-ligase (EC 6.3.3.1). Genes: purM (C476_04735, M0CLC1)
  2-formamido-N(1)-(5-O-phospho-beta-D-ribosyl)acetamidine + ATP = 5-amino-1-(5-phospho-beta-D-ribosyl)imidazole + ADP + phosphate + H(+) [RHEA:23032]

Sub-pathway: 5-amino-1-(5-phospho-D-ribosyl)imidazole-4-carboxylate from 5-amino-1-(5-phospho-D-ribosyl)imidazole (N5-CAIR route)
Step 1 of 2: 5-(carboxyamino)imidazole ribonucleotide synthase (EC 6.3.4.18). Genes: purK (C476_03643, M0CNA2)
  5-amino-1-(5-phospho-beta-D-ribosyl)imidazole + hydrogencarbonate + ATP = 5-carboxyamino-1-(5-phospho-D-ribosyl)imidazole + ADP + phosphate + 2 H(+) [RHEA:19317]
Step 2 of 2: 5-(carboxyamino)imidazole ribonucleotide mutase (EC 5.4.99.18). Genes: purE (C476_03638, M0CN63)
  5-carboxyamino-1-(5-phospho-D-ribosyl)imidazole + H(+) = 5-amino-1-(5-phospho-D-ribosyl)imidazole-4-carboxylate [RHEA:13193]

Sub-pathway: 5-amino-1-(5-phospho-D-ribosyl)imidazole-4-carboxamide from 5-amino-1-(5-phospho-D-ribosyl)imidazole-4-carboxylate
Step 1 of 2: phosphoribosylaminoimidazolesuccinocarboxamide synthase (EC 6.3.2.6). Genes: purC (C476_02052, M0CTH4)
  5-amino-1-(5-phospho-D-ribosyl)imidazole-4-carboxylate + L-aspartate + ATP = (2S)-2-[5-amino-1-(5-phospho-beta-D-ribosyl)imidazole-4-carboxamido]succinate + ADP + phosphate + 2 H(+) [RHEA:22628]
Step 2 of 2: adenylosuccinate lyase (EC 4.3.2.2). Genes: C476_01510 (M0CSC6)
  N(6)-(1,2-dicarboxyethyl)-AMP = fumarate + AMP [RHEA:16853]
  (2S)-2-[5-amino-1-(5-phospho-beta-D-ribosyl)imidazole-4-carboxamido]succinate = 5-amino-1-(5-phospho-beta-D-ribosyl)imidazole-4-carboxamide + fumarate [RHEA:23920]

Sub-pathway: IMP from 5-formamido-1-(5-phospho-D-ribosyl)imidazole-4-carboxamide
Step 1 of 1: IMP cyclohydrolase (EC 3.5.4.10). Genes: purO (C476_12471, M0CBJ0)
  IMP + H2O = 5-formamido-1-(5-phospho-D-ribosyl)imidazole-4-carboxamide [RHEA:18445]

Sub-pathway: N(1)-(5-phospho-D-ribosyl)glycinamide from 5-phospho-alpha-D-ribose 1-diphosphate
Step 1 of 2: amidophosphoribosyltransferase (EC 2.4.2.14). Genes: purF (C476_09028, M0CDE9)
  5-phospho-beta-D-ribosylamine + L-glutamate + diphosphate = 5-phospho-alpha-D-ribose 1-diphosphate + L-glutamine + H2O [RHEA:14905]
Step 2 of 2: phosphoribosylamine--glycine ligase (EC 6.3.4.13). Genes: purD (C476_03878, M0CQ47)
  5-phospho-beta-D-ribosylamine + glycine + ATP = N(1)-(5-phospho-beta-D-ribosyl)glycinamide + ADP + phosphate + H(+) [RHEA:17453]
